Glycerophospholipid metabolism in Microbulbifer variabilis ATCC 700307
Subsystem of EMBL GEMs Microbulbifer variabilis ATCC 700307, a genome-scale metabolic model of Microbulbifer variabilis ATCC 700307. It holds 169 reactions and 19 genes.
The model file names no subsystems; reactions are grouped by the subsystem or pathway that their identifiers have in BiGG, VMH, KEGG or MetaCyc, so a group may be only a fragment of its pathway.

1. 2-acyl-glycerophospho-ethanolamine acyltransferase (n-C12:0)
   2-Acyl-sn-glycero-3-phosphoethanolamine (n-C12:0) + ATP + Dodecanoate (n-C12:0) -> AMP + Phosphatidylethanolamine (didodecanoyl, n-C12:0) + Diphosphate  (cytosol)
   Genes: G367_RS0104290 or G367_RS23315

2. 2-acyl-glycerophospho-ethanolamine acyltransferase (n-C14:0)
   2-Acyl-sn-glycero-3-phosphoethanolamine (n-C14:0) + ATP + Tetradecanoate (n-C14:0) -> AMP + Phosphatidylethanolamine (ditetradecanoyl, n-C14:0) + Diphosphate  (cytosol)
   Genes: G367_RS0104290 or G367_RS23315

3. 2-acyl-glycerophospho-ethanolamine acyltransferase (n-C14:1)
   2-Acyl-sn-glycero-3-phosphoethanolamine (n-C14:1) + ATP + Tetradecenoate (n-C14:1) -> AMP + Phosphatidylethanolamine (ditetradec-7-enoyl, n-C14:1) + Diphosphate  (cytosol)
   Genes: G367_RS0104290 or G367_RS23315

4. 2-acyl-glycerophospho-ethanolamine acyltransferase (n-C18:1)
   2-Acyl-sn-glycero-3-phosphoethanolamine (n-C18:1) + ATP + Octadecenoate (n-C18:1) -> AMP + Phosphatidylethanolamine (dioctadec-11-enoyl, n-C18:1) + Diphosphate  (cytosol)
   Genes: G367_RS0104290 or G367_RS23315

5. 2-acyl-glycerophospho-glycerol acyltransferase (n-C12:0)
   2-Acyl-sn-glycero-3-phosphoglycerol (n-C12:0) + ATP + Dodecanoate (n-C12:0) -> AMP + Phosphatidylglycerol (didodecanoyl, n-C12:0) + Diphosphate  (cytosol)
   Genes: G367_RS0104290 or G367_RS23315

6. 2-acyl-glycerophospho-glycerol acyltransferase (n-C14:0)
   2-Acyl-sn-glycero-3-phosphoglycerol (n-C14:0) + ATP + Tetradecanoate (n-C14:0) -> AMP + Phosphatidylglycerol (ditetradecanoyl, n-C14:0) + Diphosphate  (cytosol)
   Genes: G367_RS0104290 or G367_RS23315

7. 2-acyl-glycerophospho-glycerol acyltransferase (n-C14:1)
   2-Acyl-sn-glycero-3-phosphoglycerol (n-C14:1) + ATP + Tetradecenoate (n-C14:1) -> AMP + Phosphatidylglycerol (ditetradec-7-enoyl, n-C14:1) + Diphosphate  (cytosol)
   Genes: G367_RS0104290 or G367_RS23315

8. 2-acyl-glycerophospho-glycerol acyltransferase (n-C18:1)
   2-Acyl-sn-glycero-3-phosphoglycerol (n-C18:1) + ATP + Octadecenoate (n-C18:1) -> AMP + Phosphatidylglycerol (dioctadec-11-enoyl, n-C18:1) + Diphosphate  (cytosol)
   Genes: G367_RS0104290 or G367_RS23315

9. Acyl-(acyl carrier protein):phosphate acyltransferase (C12:0)
   Dodecanoyl-ACP (n-C12:0ACP) + H+ + Phosphate -> Acyl carrier protein + Dodecanoly-phosphate (n-C12:0)  (cytosol)
   Genes: plsX and acpP

10. Acyl-phosphate:glycerol-3-phosphate acyltransferase (C12:0)
   Dodecanoly-phosphate (n-C12:0) + Glycerol 3-phosphate -> 1-dodecanoyl-sn-glycerol 3-phosphate + H+ + Phosphate  (cytosol)

11. 1-tetradecanoyl-sn-glycerol 3-phosphate O-acyltransferase (n-C12:0), EC 2.3.1.51
   1-dodecanoyl-sn-glycerol 3-phosphate + Dodecanoyl-ACP (n-C12:0ACP) -> Acyl carrier protein + 1,2-didodecanoyl-sn-glycerol 3-phosphate  (cytosol)

12. CDP-diacylglycerol synthetase (n-C12:0), EC 2.7.7.41
   CTP + H+ + 1,2-didodecanoyl-sn-glycerol 3-phosphate -> CDP-1,2-didodecanoylglycerol + Diphosphate  (cytosol)
   Genes: G367_RS0112750

13. Phosphatidylglycerol synthase (n-C12:0), EC 2.7.8.5
   CDP-1,2-didodecanoylglycerol + Glycerol 3-phosphate -> CMP + H+ + Phosphatidylglycerophosphate (didodecanoyl, n-C12:0)  (cytosol)
   Genes: pgsA

14. Phosphatidylglycerol phosphate phosphatase (n-C14:0), EC 3.1.3.27
   H2O + Phosphatidylglycerophosphate (didodecanoyl, n-C12:0) -> Phosphatidylglycerol (didodecanoyl, n-C12:0) + Phosphate  (cytosol)
   Genes: G367_RS0117770

15. Phosphatidylserine syntase (n-C12:0), EC 2.7.8.8
   CDP-1,2-didodecanoylglycerol + L-Serine -> CMP + H+ + Phosphatidylserine (didodecanoyl, n-C12:0)  (cytosol)
   Genes: pssA

16. Phosphatidylserine decarboxylase (n-C12:0), EC 4.1.1.65
   H+ + Phosphatidylserine (didodecanoyl, n-C12:0) -> CO2 + Phosphatidylethanolamine (didodecanoyl, n-C12:0)  (cytosol)
   Genes: asd

17. Phosphatidate phosphatase (n-C12:0)
   H2O + 1,2-didodecanoyl-sn-glycerol 3-phosphate -> 1,2-Diacyl-sn-glycerol (didodecanoyl, n-C12:0) + Phosphate  (cytosol)

18. Diacylglycerol kinase (n-C12:0)
   1,2-Diacyl-sn-glycerol (didodecanoyl, n-C12:0) + ATP -> ADP + H+ + 1,2-didodecanoyl-sn-glycerol 3-phosphate  (cytosol)
   Genes: G367_RS0102595

19. Acyl-(acyl carrier protein):phosphate acyltransferase (C14:0)
   H+ + Myristoyl-ACP (n-C14:0ACP) + Phosphate -> Acyl carrier protein + Tetradecanoyl-phosphate (n-C14:0)  (cytosol)
   Genes: plsX and acpP

20. Acyl-phosphate:glycerol-3-phosphate acyltransferase (C14:0)
   Glycerol 3-phosphate + Tetradecanoyl-phosphate (n-C14:0) -> 1-tetradecanoyl-sn-glycerol 3-phosphate + H+ + Phosphate  (cytosol)

21. 1-tetradecanoyl-sn-glycerol 3-phosphate O-acyltransferase (n-C14:0), EC 2.3.1.51
   1-tetradecanoyl-sn-glycerol 3-phosphate + Myristoyl-ACP (n-C14:0ACP) -> Acyl carrier protein + 1,2-ditetradecanoyl-sn-glycerol 3-phosphate  (cytosol)

22. CDP-diacylglycerol synthetase (n-C14:0), EC 2.7.7.41
   CTP + H+ + 1,2-ditetradecanoyl-sn-glycerol 3-phosphate -> CDP-1,2-ditetradecanoylglycerol + Diphosphate  (cytosol)

23. Phosphatidylglycerol synthase (n-C14:0)
   CDP-1,2-ditetradecanoylglycerol + Glycerol 3-phosphate -> CMP + H+ + Phosphatidylglycerophosphate (ditetradecanoyl, n-C14:0)  (cytosol)

24. Phosphatidylglycerol phosphate phosphatase (n-C14:0)
   H2O + Phosphatidylglycerophosphate (ditetradecanoyl, n-C14:0) -> Phosphatidylglycerol (ditetradecanoyl, n-C14:0) + Phosphate  (cytosol)
   Genes: G367_RS0117770

25. Phosphatidylserine syntase (n-C14:0)
   CDP-1,2-ditetradecanoylglycerol + L-Serine -> CMP + H+ + Phosphatidylserine (ditetradecanoyl, n-C14:0)  (cytosol)

26. Phosphatidylserine decarboxylase (n-C14:0)
   H+ + Phosphatidylserine (ditetradecanoyl, n-C14:0) -> CO2 + Phosphatidylethanolamine (ditetradecanoyl, n-C14:0)  (cytosol)

27. Phosphatidate phosphatase (n-C14:0)
   H2O + 1,2-ditetradecanoyl-sn-glycerol 3-phosphate -> 1,2-Diacyl-sn-glycerol (ditetradecanoyl, n-C14:0) + Phosphate  (cytosol)

28. Diacylglycerol kinase (n-C14:0)
   1,2-Diacyl-sn-glycerol (ditetradecanoyl, n-C14:0) + ATP -> ADP + H+ + 1,2-ditetradecanoyl-sn-glycerol 3-phosphate  (cytosol)
   Genes: G367_RS0102595

29. Acyl-(acyl carrier protein):phosphate acyltransferase (C14:1)
   H+ + Phosphate + Cis-tetradec-7-enoyl-[acyl-carrier protein] (n-C14:1) -> Acyl carrier protein + Tetradecanoyl-phosphate (n-C14:1)  (cytosol)
   Genes: plsX and acpP

30. Acyl-phosphate:glycerol-3-phosphate acyltransferase (C14:1)
   Glycerol 3-phosphate + Tetradecanoyl-phosphate (n-C14:1) -> 1-tetradec-7-enoyl-sn-glycerol 3-phosphate + H+ + Phosphate  (cytosol)

31. 1-tetradec-7-enoyl-sn-glycerol 3-phosphate O-acyltransferase (n-C14:1), EC 2.3.1.51
   1-tetradec-7-enoyl-sn-glycerol 3-phosphate + Cis-tetradec-7-enoyl-[acyl-carrier protein] (n-C14:1) -> Acyl carrier protein + 1,2-ditetradec-7-enoyl-sn-glycerol 3-phosphate  (cytosol)

32. CDP-diacylglycerol synthetase (n-C14:1), EC 2.7.7.41
   CTP + H+ + 1,2-ditetradec-7-enoyl-sn-glycerol 3-phosphate -> CDP-1,2-ditetradec-7-enoylglycerol + Diphosphate  (cytosol)

33. Phosphatidylglycerol synthase (n-C14:1)
   CDP-1,2-ditetradec-7-enoylglycerol + Glycerol 3-phosphate -> CMP + H+ + Phosphatidylglycerophosphate (ditetradec-7-enoyl, n-C14:1)  (cytosol)

34. Phosphatidylglycerol phosphate phosphatase (n-C14:1)
   H2O + Phosphatidylglycerophosphate (ditetradec-7-enoyl, n-C14:1) -> Phosphatidylglycerol (ditetradec-7-enoyl, n-C14:1) + Phosphate  (cytosol)
   Genes: G367_RS0117770

35. Phosphatidylserine syntase (n-C14:1)
   CDP-1,2-ditetradec-7-enoylglycerol + L-Serine -> CMP + H+ + Phosphatidylserine (ditetradec-7-enoyl, n-C14:1)  (cytosol)

36. Phosphatidylserine decarboxylase (n-C14:1)
   H+ + Phosphatidylserine (ditetradec-7-enoyl, n-C14:1) -> CO2 + Phosphatidylethanolamine (ditetradec-7-enoyl, n-C14:1)  (cytosol)

37. Acyl-(acyl carrier protein):phosphate acyltransferase (C16:0)
   H+ + Palmitoyl-ACP (n-C16:0ACP) + Phosphate -> Acyl carrier protein + Hexadecanoyl-phosphate (n-C16:0)  (cytosol)
   Genes: plsX and acpP

38. Acyl-phosphate:glycerol-3-phosphate acyltransferase (C16:0)
   Glycerol 3-phosphate + Hexadecanoyl-phosphate (n-C16:0) -> 1-hexadecanoyl-sn-glycerol 3-phosphate + H+ + Phosphate  (cytosol)

39. 1-hexadecanoyl-sn-glycerol 3-phosphate O-acyltransferase (n-C16:0), EC 2.3.1.51
   1-hexadecanoyl-sn-glycerol 3-phosphate + Palmitoyl-ACP (n-C16:0ACP) -> Acyl carrier protein + 1,2-dihexadecanoyl-sn-glycerol 3-phosphate  (cytosol)

40. CDP-diacylglycerol synthetase (n-C16:0), EC 2.7.7.41
   CTP + H+ + 1,2-dihexadecanoyl-sn-glycerol 3-phosphate -> CDP-1,2-dihexadecanoylglycerol + Diphosphate  (cytosol)
   Genes: G367_RS0112750

41. CDPPT160
   CDP-1,2-dihexadecanoylglycerol + Myo-Inositol -> CMP + H+ + Phosphatidyl 1D myo inositol  (cytosol)

42. Phosphatidylglycerol synthase (n-C16:0), EC 2.7.8.5
   CDP-1,2-dihexadecanoylglycerol + Glycerol 3-phosphate -> CMP + H+ + Phosphatidylglycerophosphate (dihexadecanoyl, n-C16:0)  (cytosol)
   Genes: pgsA

43. Phosphatidylglycerol phosphate phosphatase (n-C16:0), EC 3.1.3.27
   H2O + Phosphatidylglycerophosphate (dihexadecanoyl, n-C16:0) -> Phosphatidylglycerol (dihexadecanoyl, n-C16:0) + Phosphate  (cytosol)
   Genes: G367_RS0117770

44. Phosphatidylserine syntase (n-C16:0), EC 2.7.8.8
   CDP-1,2-dihexadecanoylglycerol + L-Serine -> CMP + H+ + Phosphatidylserine (dihexadecanoyl, n-C16:0)  (cytosol)
   Genes: pssA

45. Phosphatidylserine decarboxylase (n-C16:0), EC 4.1.1.65
   H+ + Phosphatidylserine (dihexadecanoyl, n-C16:0) -> CO2 + Phosphatidylethanolamine (dihexadecanoyl, n-C16:0)  (cytosol)
   Genes: asd

46. Acyl-(acyl carrier protein):phosphate acyltransferase (C16:1)
   H+ + Cis-hexadec-9-enoyl-[acyl-carrier protein] (n-C16:1) + Phosphate -> Acyl carrier protein + Hexadecanoyl-phosphate (n-C16:1)  (cytosol)
   Genes: plsX and acpP

47. Acyl-phosphate:glycerol-3-phosphate acyltransferase (C16:1)
   Glycerol 3-phosphate + Hexadecanoyl-phosphate (n-C16:1) -> 1-hexadec-9-enoyl-sn-glycerol 3-phosphate + H+ + Phosphate  (cytosol)

48. 1-hexadec-7-enoyl-sn-glycerol 3-phosphate O-acyltransferase (n-C16:1), EC 2.3.1.51
   1-hexadec-9-enoyl-sn-glycerol 3-phosphate + Cis-hexadec-9-enoyl-[acyl-carrier protein] (n-C16:1) -> Acyl carrier protein + 1,2-dihexadec-9-enoyl-sn-glycerol 3-phosphate  (cytosol)

49. CDP-diacylglycerol synthetase (n-C16:1), EC 2.7.7.41
   CTP + H+ + 1,2-dihexadec-9-enoyl-sn-glycerol 3-phosphate -> CDP-1,2-dihexadec-9-enoylglycerol + Diphosphate  (cytosol)
   Genes: G367_RS0112750

50. Phosphatidylglycerol synthase (n-C16:1), EC 2.7.8.5
   CDP-1,2-dihexadec-9-enoylglycerol + Glycerol 3-phosphate -> CMP + H+ + Phosphatidylglycerophosphate (dihexadec-9-enoyl, n-C16:1)  (cytosol)
   Genes: pgsA

51. Phosphatidylglycerol phosphate phosphatase (n-C16:1), EC 3.1.3.27
   H2O + Phosphatidylglycerophosphate (dihexadec-9-enoyl, n-C16:1) -> Phosphatidylglycerol (dihexadec-9-enoyl, n-C16:1) + Phosphate  (cytosol)
   Genes: G367_RS0117770

52. Phosphatidylserine syntase (n-C16:1), EC 2.7.8.8
   CDP-1,2-dihexadec-9-enoylglycerol + L-Serine -> CMP + H+ + Phosphatidylserine (dihexadec-9-enoyl, n-C16:1)  (cytosol)
   Genes: pssA

53. Phosphatidylserine decarboxylase (n-C16:1), EC 4.1.1.65
   H+ + Phosphatidylserine (dihexadec-9-enoyl, n-C16:1) -> CO2 + Phosphatidylethanolamine (dihexadec-9enoyl, n-C16:1)  (cytosol)
   Genes: asd

54. Phosphatidate phosphatase (n-C16:1)
   H2O + 1,2-dihexadec-9-enoyl-sn-glycerol 3-phosphate -> 1,2-Diacyl-sn-glycerol (dihexadec-9-enoyl, n-C16:1) + Phosphate  (cytosol)

55. Diacylglycerol kinase (n-C16:1)
   1,2-Diacyl-sn-glycerol (dihexadec-9-enoyl, n-C16:1) + ATP -> ADP + H+ + 1,2-dihexadec-9-enoyl-sn-glycerol 3-phosphate  (cytosol)
   Genes: G367_RS0102595

56. Acyl-(acyl carrier protein):phosphate acyltransferase (C18:0)
   H+ + Octadecanoyl-ACP (n-C18:0ACP) + Phosphate -> Acyl carrier protein + Octadecanoyl-phosphate (n-C18:0)  (cytosol)
   Genes: plsX and acpP

57. Acyl-phosphate:glycerol-3-phosphate acyltransferase (C18:0)
   Glycerol 3-phosphate + Octadecanoyl-phosphate (n-C18:0) -> 1-octadecanoyl-sn-glycerol 3-phosphate + H+ + Phosphate  (cytosol)

58. 1-octadecanoyl-sn-glycerol 3-phosphate O-acyltransferase (n-C18:0), EC 2.3.1.51
   1-octadecanoyl-sn-glycerol 3-phosphate + Octadecanoyl-ACP (n-C18:0ACP) -> Acyl carrier protein + 1,2-dioctadecanoyl-sn-glycerol 3-phosphate  (cytosol)

59. CDP-diacylglycerol synthetase (n-C18:0), EC 2.7.7.41
   CTP + H+ + 1,2-dioctadecanoyl-sn-glycerol 3-phosphate -> CDP-1,2-dioctadecanoylglycerol + Diphosphate  (cytosol)
   Genes: G367_RS0112750

60. Phosphatidylglycerol synthase (n-C18:0), EC 2.7.8.5
   CDP-1,2-dioctadecanoylglycerol + Glycerol 3-phosphate -> CMP + H+ + Phosphatidylglycerophosphate (dioctadecanoyl, n-C18:0)  (cytosol)
   Genes: pgsA

61. Phosphatidylglycerol phosphate phosphatase (n-C18:0), EC 3.1.3.27
   H2O + Phosphatidylglycerophosphate (dioctadecanoyl, n-C18:0) -> Phosphatidylglycerol (dioctadecanoyl, n-C18:0) + Phosphate  (cytosol)
   Genes: G367_RS0117770

62. Phosphatidylserine syntase (n-C18:0), EC 2.7.8.8
   CDP-1,2-dioctadecanoylglycerol + L-Serine -> CMP + H+ + Phosphatidylserine (dioctadecanoyl, n-C18:0)  (cytosol)
   Genes: pssA

63. Phosphatidylserine decarboxylase (n-C18:0), EC 4.1.1.65
   H+ + Phosphatidylserine (dioctadecanoyl, n-C18:0) -> CO2 + Phosphatidylethanolamine (dioctadecanoyl, n-C18:0)  (cytosol)
   Genes: asd

64. Phosphatidate phosphatase (n-C18:0)
   H2O + 1,2-dioctadecanoyl-sn-glycerol 3-phosphate -> 1,2-Diacyl-sn-glycerol (dioctadecanoyl, n-C18:0) + Phosphate  (cytosol)

65. Diacylglycerol kinase (n-C18:0)
   1,2-Diacyl-sn-glycerol (dioctadecanoyl, n-C18:0) + ATP -> ADP + H+ + 1,2-dioctadecanoyl-sn-glycerol 3-phosphate  (cytosol)
   Genes: G367_RS0102595

66. Acyl-(acyl carrier protein):phosphate acyltransferase (C18:1)
   H+ + Cis-octadec-11-enoyl-[acyl-carrier protein] (n-C18:1) + Phosphate -> Acyl carrier protein + Octadecanoyl-phosphate (n-C18:1)  (cytosol)
   Genes: plsX and acpP

67. Acyl-phosphate:glycerol-3-phosphate acyltransferase (C18:1)
   Glycerol 3-phosphate + Octadecanoyl-phosphate (n-C18:1) -> 1-octadec-11-enoyl-sn-glycerol 3-phosphate + H+ + Phosphate  (cytosol)

68. 1-octadec-7-enoyl-sn-glycerol 3-phosphate O-acyltransferase (n-C18:1), EC 2.3.1.51
   1-octadec-11-enoyl-sn-glycerol 3-phosphate + Cis-octadec-11-enoyl-[acyl-carrier protein] (n-C18:1) -> Acyl carrier protein + 1,2-dioctadec-11-enoyl-sn-glycerol 3-phosphate  (cytosol)

69. CDP-diacylglycerol synthetase (n-C18:1), EC 2.7.7.41
   CTP + H+ + 1,2-dioctadec-11-enoyl-sn-glycerol 3-phosphate -> CDP-1,2-dioctadec-11-enoylglycerol + Diphosphate  (cytosol)
   Genes: G367_RS0112750

70. Phosphatidylglycerol synthase (n-C18:1), EC 2.7.8.5
   CDP-1,2-dioctadec-11-enoylglycerol + Glycerol 3-phosphate -> CMP + H+ + Phosphatidylglycerophosphate (dioctadec-11-enoyl, n-C18:1)  (cytosol)
   Genes: pgsA

71. Phosphatidylglycerol phosphate phosphatase (n-C18:1), EC 3.1.3.27
   H2O + Phosphatidylglycerophosphate (dioctadec-11-enoyl, n-C18:1) -> Phosphatidylglycerol (dioctadec-11-enoyl, n-C18:1) + Phosphate  (cytosol)
   Genes: G367_RS0117770

72. Phosphatidylserine syntase (n-C18:1), EC 2.7.8.8
   CDP-1,2-dioctadec-11-enoylglycerol + L-Serine -> CMP + H+ + Phosphatidylserine (dioctadec-11-enoyl, n-C18:1)  (cytosol)
   Genes: pssA

73. Phosphatidylserine decarboxylase (n-C18:1), EC 4.1.1.65
   H+ + Phosphatidylserine (dioctadec-11-enoyl, n-C18:1) -> CO2 + Phosphatidylethanolamine (dioctadec-11-enoyl, n-C18:1)  (cytosol)
   Genes: asd

74. Phosphatidate phosphatase (n-C18:1)
   H2O + 1,2-dioctadec-11-enoyl-sn-glycerol 3-phosphate -> 1,2-Diacyl-sn-glycerol (dioctadec-11-enoyl, n-C18:1) + Phosphate  (cytosol)

75. Diacylglycerol kinase (n-C18:1)
   1,2-Diacyl-sn-glycerol (dioctadec-11-enoyl, n-C18:1) + ATP -> ADP + H+ + 1,2-dioctadec-11-enoyl-sn-glycerol 3-phosphate  (cytosol)
   Genes: G367_RS0102595

76. Diacylglycerol kinase (n-C14:1)
   1,2-Diacyl-sn-glycerol (ditetradec-7-enoyl, n-C14:1) + ATP -> ADP + H+ + 1,2-ditetradec-7-enoyl-sn-glycerol 3-phosphate  (cytosol)
   Genes: G367_RS0102595

77. Diacylglycerol kinase (n-C16:0), EC 2.7.1.107
   1,2-Diacyl-sn-glycerol (dihexadecanoyl, n-C16:0) + ATP -> ADP + H+ + 1,2-dihexadecanoyl-sn-glycerol 3-phosphate  (cytosol)
   Genes: G367_RS0102595

78. Glycerophosphodiester phosphodiesterase (Glycerophosphocholine), EC 3.1.4.46
   Sn-Glycero-3-phosphocholine + H2O -> Choline + Glycerol 3-phosphate + H+  (cytosol)
   Genes: WP_020411886.1 or G367_RS0105440 or G367_RS0107380 or G367_RS0114070

79. Glycerol-3-phosphate acyltransferase (C12:0), EC 2.3.1.15
   Dodecanoyl-ACP (n-C12:0ACP) + Glycerol 3-phosphate -> 1-dodecanoyl-sn-glycerol 3-phosphate + Acyl carrier protein  (cytosol)

80. Glycerol-3-phosphate acyltransferase (C14:0), EC 2.3.1.15
   Glycerol 3-phosphate + Myristoyl-ACP (n-C14:0ACP) -> 1-tetradecanoyl-sn-glycerol 3-phosphate + Acyl carrier protein  (cytosol)

81. Glycerol-3-phosphate acyltransferase (C14:1), EC 2.3.1.15
   Glycerol 3-phosphate + Cis-tetradec-7-enoyl-[acyl-carrier protein] (n-C14:1) -> 1-tetradec-7-enoyl-sn-glycerol 3-phosphate + Acyl carrier protein  (cytosol)

82. Glycerol-3-phosphate acyltransferase (C16:0), EC 2.3.1.15
   Glycerol 3-phosphate + Palmitoyl-ACP (n-C16:0ACP) -> 1-hexadecanoyl-sn-glycerol 3-phosphate + Acyl carrier protein  (cytosol)

83. Glycerol-3-phosphate acyltransferase (C16:1), EC 2.3.1.15
   Glycerol 3-phosphate + Cis-hexadec-9-enoyl-[acyl-carrier protein] (n-C16:1) -> 1-hexadec-9-enoyl-sn-glycerol 3-phosphate + Acyl carrier protein  (cytosol)

84. Glycerol-3-phosphate acyltransferase (C18:0), EC 2.3.1.15
   Glycerol 3-phosphate + Octadecanoyl-ACP (n-C18:0ACP) -> 1-octadecanoyl-sn-glycerol 3-phosphate + Acyl carrier protein  (cytosol)

85. Glycerol-3-phosphate acyltransferase (C18:1), EC 2.3.1.15
   Glycerol 3-phosphate + Cis-octadec-11-enoyl-[acyl-carrier protein] (n-C18:1) -> 1-octadec-11-enoyl-sn-glycerol 3-phosphate + Acyl carrier protein  (cytosol)

86. Glycerol-3-phosphate dehydrogenase (NAD), EC 1.1.1.94
   Glycerol 3-phosphate + Nicotinamide adenine dinucleotide <-> Dihydroxyacetone phosphate + H+ + Nicotinamide adenine dinucleotide - reduced  (cytosol)
   Genes: G367_RS0104790

87. Glycerophosphodiester phosphodiesterase (Glycerophosphocholine), EC 3.1.4.46
   Sn-Glycero-3-phosphocholine + H2O -> Choline + Glycerol 3-phosphate + H+  (periplasm)
   Genes: WP_020411886.1

88. Glycerophosphodiester phosphodiesterase (Glycerophosphoserine), EC 3.1.4.46
   Glycerophosphoserine + H2O -> Glycerol 3-phosphate + H+ + L-Serine  (cytosol)
   Genes: WP_020411886.1 or G367_RS0105440 or G367_RS0107380

89. Glycerophosphodiester phosphodiesterase (Glycerophosphoserine), EC 3.1.4.46
   Glycerophosphoserine + H2O -> Glycerol 3-phosphate + H+ + L-Serine  (periplasm)
   Genes: WP_020411886.1

90. Glycerophosphodiester phosphodiesterase (Glycerophosphoinositol), EC 3.1.4.44
   Sn-Glycero-3-phospho-1-inositol + H2O -> Glycerol 3-phosphate + H+ + Myo-Inositol  (cytosol)
   Genes: WP_020411886.1 or G367_RS0105440 or G367_RS0107380

91. Glycerophosphodiester phosphodiesterase (Glycerophosphoinositol), EC 3.1.4.44
   Sn-Glycero-3-phospho-1-inositol + H2O -> Glycerol 3-phosphate + H+ + Myo-Inositol  (periplasm)
   Genes: WP_020411886.1

92. Lysophospholipase L2 (2-acylglycerophosphoethanolamine, n-C16:0), EC 3.1.1.5
   2-Acyl-sn-glycero-3-phosphoethanolamine (n-C16:0) + H2O -> Sn-Glycero-3-phosphoethanolamine + H+ + Hexadecanoate (n-C16:0)  (cytosol)
   Genes: G367_RS22845

93. Glycerophosphodiester phosphodiesterase (Glycerophosphoethanolamine), EC 3.1.4.46
   Sn-Glycero-3-phosphoethanolamine + H2O -> Ethanolamine + Glycerol 3-phosphate + H+  (cytosol)
   Genes: WP_020411886.1 or G367_RS0105190 or G367_RS0105440 or G367_RS0107380 or G367_RS0114070

94. 2-acyl-glycerophospho-ethanolamine acyltransferase (n-C16:0), EC 2.3.1.40
   2-Acyl-sn-glycero-3-phosphoethanolamine (n-C16:0) + ATP + Hexadecanoate (n-C16:0) -> AMP + Phosphatidylethanolamine (dihexadecanoyl, n-C16:0) + Diphosphate  (cytosol)
   Genes: G367_RS0104290 or G367_RS23315

95. 2-acyl-glycerophospho-glycerol acyltransferase (n-C16:0)
   2-Acyl-sn-glycero-3-phosphoglycerol (n-C16:0) + ATP + Hexadecanoate (n-C16:0) -> AMP + Phosphatidylglycerol (dihexadecanoyl, n-C16:0) + Diphosphate  (cytosol)
   Genes: G367_RS0104290 or G367_RS23315

96. Lysophospholipase L2 (2-acylglycerophosphoethanolamine, n-C18:0), EC 3.1.1.5
   2-Acyl-sn-glycero-3-phosphoethanolamine (n-C18:0) + H2O -> Sn-Glycero-3-phosphoethanolamine + H+ + Octadecanoate (n-C18:0)  (cytosol)
   Genes: G367_RS22845

97. 2-acyl-glycerophospho-ethanolamine acyltransferase (n-C18:0), EC 2.3.1.40
   2-Acyl-sn-glycero-3-phosphoethanolamine (n-C18:0) + ATP + Octadecanoate (n-C18:0) -> AMP + Phosphatidylethanolamine (dioctadecanoyl, n-C18:0) + Diphosphate  (cytosol)
   Genes: G367_RS0104290 or G367_RS23315

98. 2-acyl-glycerophospho-glycerol acyltransferase (n-C18:0)
   2-Acyl-sn-glycero-3-phosphoglycerol (n-C18:0) + ATP + Octadecanoate (n-C18:0) -> AMP + Phosphatidylglycerol (dioctadecanoyl, n-C18:0) + Diphosphate  (cytosol)
   Genes: G367_RS0104290 or G367_RS23315

99. Lysophospholipase L2 (2-acylglycerophosphoglycerol, n-C16:1)
   2-Acyl-sn-glycero-3-phosphoglycerol (n-C16:1) + H2O -> Glycerophosphoglycerol + H+ + Hexadecenoate (n-C16:1)  (cytosol)

100. Glycerophosphodiester phosphodiesterase (Glycerophosphoglycerol), EC 3.1.4.46
   Glycerophosphoglycerol + H2O -> Glycerol + Glycerol 3-phosphate + H+  (cytosol)
   Genes: WP_020411886.1 or G367_RS0105440 or G367_RS0107380 or G367_RS0114070

101. 2-acyl-glycerophospho-ethanolamine acyltransferase (n-C16:1)
   2-Acyl-sn-glycero-3-phosphoethanolamine (n-C16:1) + ATP + Hexadecenoate (n-C16:1) -> AMP + Phosphatidylethanolamine (dihexadec-9enoyl, n-C16:1) + Diphosphate  (cytosol)
   Genes: G367_RS0104290 or G367_RS23315

102. 2-acyl-glycerophospho-glycerol acyltransferase (n-C16:1)
   2-Acyl-sn-glycero-3-phosphoglycerol (n-C16:1) + ATP + Hexadecenoate (n-C16:1) -> AMP + Phosphatidylglycerol (dihexadec-9-enoyl, n-C16:1) + Diphosphate  (cytosol)
   Genes: G367_RS0104290 or G367_RS23315

103. Phosphatidate phosphatase (periplasmic, n-C14:1)
   H2O + 1,2-ditetradec-7-enoyl-sn-glycerol 3-phosphate -> 1,2-Diacyl-sn-glycerol (ditetradec-7-enoyl, n-C14:1) + Phosphate  (periplasm)

104. Phosphatidylglycerol phosphate phosphatase (periplasm, n-C14:0), EC 3.1.3.27
   H2O + Phosphatidylglycerophosphate (didodecanoyl, n-C12:0) -> Phosphatidylglycerol (didodecanoyl, n-C12:0) + Phosphate  (periplasm)
   Genes: G367_RS0117770

105. Phospholipase A1 (phosphatidylglycerol, n-C12:0) (periplasm)
   H2O + Phosphatidylglycerol (didodecanoyl, n-C12:0) -> 2-Acyl-sn-glycero-3-phosphoglycerol (n-C12:0) + Dodecanoate (n-C12:0) + H+  (periplasm)
   Genes: WP_020412489.1

106. Phospholipase A2 (phosphatidylglycerol, n-C12:0) (periplasm)
   H2O + Phosphatidylglycerol (didodecanoyl, n-C12:0) -> 1-Acyl-sn-glycero-3-phosphoglycerol (n-C12:0) + Dodecanoate (n-C12:0) + H+  (periplasm)
   Genes: WP_020412489.1

107. Lysophospholipase L1 (2-acylglycerophosphoglycerol, n-C12:0) (periplasm)
   1-Acyl-sn-glycero-3-phosphoglycerol (n-C12:0) + H2O -> Dodecanoate (n-C12:0) + Glycerophosphoglycerol + H+  (periplasm)
   Genes: G367_RS0103185

108. Glycerophosphodiester phosphodiesterase (Glycerophosphoglycerol), EC 3.1.4.46
   Glycerophosphoglycerol + H2O -> Glycerol + Glycerol 3-phosphate + H+  (periplasm)
   Genes: WP_020411886.1

109. Phosphatidylglycerol phosphate phosphatase (periplasm, n-C14:0)
   H2O + Phosphatidylglycerophosphate (ditetradecanoyl, n-C14:0) -> Phosphatidylglycerol (ditetradecanoyl, n-C14:0) + Phosphate  (periplasm)
   Genes: G367_RS0117770

110. Phospholipase A1 (phosphatidylglycerol, n-C14:0) (periplasm)
   H2O + Phosphatidylglycerol (ditetradecanoyl, n-C14:0) -> 2-Acyl-sn-glycero-3-phosphoglycerol (n-C14:0) + H+ + Tetradecanoate (n-C14:0)  (periplasm)
   Genes: WP_020412489.1

111. Phospholipase A2 (phosphatidylglycerol, n-C14:0) (periplasm)
   H2O + Phosphatidylglycerol (ditetradecanoyl, n-C14:0) -> 1-Acyl-sn-glycero-3-phosphoglycerol (n-C14:0) + H+ + Tetradecanoate (n-C14:0)  (periplasm)
   Genes: WP_020412489.1

112. Lysophospholipase L1 (2-acylglycerophosphoglycerol, n-C14:0) (periplasm)
   1-Acyl-sn-glycero-3-phosphoglycerol (n-C14:0) + H2O -> Glycerophosphoglycerol + H+ + Tetradecanoate (n-C14:0)  (periplasm)
   Genes: G367_RS0103185

113. Phosphatidylglycerol phosphate phosphatase (periplasm, n-C14:1)
   H2O + Phosphatidylglycerophosphate (ditetradec-7-enoyl, n-C14:1) -> Phosphatidylglycerol (ditetradec-7-enoyl, n-C14:1) + Phosphate  (periplasm)
   Genes: G367_RS0117770

114. Phospholipase A1 (phosphatidylglycerol, n-C14:1) (periplasm)
   H2O + Phosphatidylglycerol (ditetradec-7-enoyl, n-C14:1) -> 2-Acyl-sn-glycero-3-phosphoglycerol (n-C14:1) + H+ + Tetradecenoate (n-C14:1)  (periplasm)
   Genes: WP_020412489.1

115. Phospholipase A2 (phosphatidylglycerol, n-C14:1) (periplasm)
   H2O + Phosphatidylglycerol (ditetradec-7-enoyl, n-C14:1) -> 1-Acyl-sn-glycero-3-phosphoglycerol (n-C14:1) + H+ + Tetradecenoate (n-C14:1)  (periplasm)
   Genes: WP_020412489.1

116. Lysophospholipase L1 (2-acylglycerophosphoglycerol, n-C14:1) (periplasm)
   1-Acyl-sn-glycero-3-phosphoglycerol (n-C14:1) + H2O -> Glycerophosphoglycerol + H+ + Tetradecenoate (n-C14:1)  (periplasm)
   Genes: G367_RS0103185

117. Phosphatidylglycerol phosphate phosphatase (periplasm, n-C16:0), EC 3.1.3.27
   H2O + Phosphatidylglycerophosphate (dihexadecanoyl, n-C16:0) -> Phosphatidylglycerol (dihexadecanoyl, n-C16:0) + Phosphate  (periplasm)
   Genes: G367_RS0117770

118. Phospholipase A1 (phosphatidylglycerol, n-C16:0) (periplasm)
   H2O + Phosphatidylglycerol (dihexadecanoyl, n-C16:0) -> 2-Acyl-sn-glycero-3-phosphoglycerol (n-C16:0) + H+ + Hexadecanoate (n-C16:0)  (periplasm)
   Genes: WP_020412489.1

119. Phospholipase A2 (phosphatidylglycerol, n-C16:0) (periplasm)
   H2O + Phosphatidylglycerol (dihexadecanoyl, n-C16:0) -> 1-Acyl-sn-glycero-3-phosphoglycerol (n-C16:0) + H+ + Hexadecanoate (n-C16:0)  (periplasm)
   Genes: WP_020412489.1

120. Lysophospholipase L1 (2-acylglycerophosphoglycerol, n-C16:0) (periplasm)
   1-Acyl-sn-glycero-3-phosphoglycerol (n-C16:0) + H2O -> Glycerophosphoglycerol + H+ + Hexadecanoate (n-C16:0)  (periplasm)
   Genes: G367_RS0103185

121. Phosphatidylglycerol phosphate phosphatase (periplasm, n-C16:1), EC 3.1.3.27
   H2O + Phosphatidylglycerophosphate (dihexadec-9-enoyl, n-C16:1) -> Phosphatidylglycerol (dihexadec-9-enoyl, n-C16:1) + Phosphate  (periplasm)
   Genes: G367_RS0117770

122. Phospholipase A1 (phosphatidylglycerol, n-C16:1) (periplasm)
   H2O + Phosphatidylglycerol (dihexadec-9-enoyl, n-C16:1) -> 2-Acyl-sn-glycero-3-phosphoglycerol (n-C16:1) + H+ + Hexadecenoate (n-C16:1)  (periplasm)
   Genes: WP_020412489.1

123. Phospholipase A2 (phosphatidylglycerol, n-C16:1) (periplasm)
   H2O + Phosphatidylglycerol (dihexadec-9-enoyl, n-C16:1) -> 1-Acyl-sn-glycero-3-phosphoglycerol (n-C16:1) + H+ + Hexadecenoate (n-C16:1)  (periplasm)
   Genes: WP_020412489.1

124. Lysophospholipase L1 (2-acylglycerophosphoglycerol, n-C16:1) (periplasm)
   1-Acyl-sn-glycero-3-phosphoglycerol (n-C16:1) + H2O -> Glycerophosphoglycerol + H+ + Hexadecenoate (n-C16:1)  (periplasm)
   Genes: G367_RS0103185

125. Phosphatidylglycerol phosphate phosphatase (periplasm, n-C18:0), EC 3.1.3.27
   H2O + Phosphatidylglycerophosphate (dioctadecanoyl, n-C18:0) -> Phosphatidylglycerol (dioctadecanoyl, n-C18:0) + Phosphate  (periplasm)
   Genes: G367_RS0117770

126. Phospholipase A1 (phosphatidylglycerol, n-C18:0) (periplasm)
   H2O + Phosphatidylglycerol (dioctadecanoyl, n-C18:0) -> 2-Acyl-sn-glycero-3-phosphoglycerol (n-C18:0) + H+ + Octadecanoate (n-C18:0)  (periplasm)
   Genes: WP_020412489.1

127. Phospholipase A2 (phosphatidylglycerol, n-C18:0) (periplasm)
   H2O + Phosphatidylglycerol (dioctadecanoyl, n-C18:0) -> 1-Acyl-sn-glycero-3-phosphoglycerol (n-C18:0) + H+ + Octadecanoate (n-C18:0)  (periplasm)
   Genes: WP_020412489.1

128. Lysophospholipase L1 (2-acylglycerophosphoglycerol, n-C18:0) (periplasm)
   1-Acyl-sn-glycero-3-phosphoglycerol (n-C18:0) + H2O -> Glycerophosphoglycerol + H+ + Octadecanoate (n-C18:0)  (periplasm)
   Genes: G367_RS0103185

129. Phosphatidylglycerol phosphate phosphatase (periplasm, n-C18:1), EC 3.1.3.27
   H2O + Phosphatidylglycerophosphate (dioctadec-11-enoyl, n-C18:1) -> Phosphatidylglycerol (dioctadec-11-enoyl, n-C18:1) + Phosphate  (periplasm)
   Genes: G367_RS0117770

130. Phospholipase A1 (phosphatidylglycerol, n-C18:1) (periplasm)
   H2O + Phosphatidylglycerol (dioctadec-11-enoyl, n-C18:1) -> 2-Acyl-sn-glycero-3-phosphoglycerol (n-C18:1) + H+ + Octadecenoate (n-C18:1)  (periplasm)
   Genes: WP_020412489.1

131. Phospholipase A2 (phosphatidylglycerol, n-C18:1) (periplasm)
   H2O + Phosphatidylglycerol (dioctadec-11-enoyl, n-C18:1) -> 1-Acyl-sn-glycero-3-phosphoglycerol (n-C18:1) + H+ + Octadecenoate (n-C18:1)  (periplasm)
   Genes: WP_020412489.1

132. Lysophospholipase L1 (2-acylglycerophosphoglycerol, n-C18:1) (periplasm)
   1-Acyl-sn-glycero-3-phosphoglycerol (n-C18:1) + H2O -> Glycerophosphoglycerol + H+ + Octadecenoate (n-C18:1)  (periplasm)
   Genes: G367_RS0103185

133. Phospholipase A1 (phosphatidylethanolamine, n-C12:0) (periplasm)
   H2O + Phosphatidylethanolamine (didodecanoyl, n-C12:0) -> 2-Acyl-sn-glycero-3-phosphoethanolamine (n-C12:0) + Dodecanoate (n-C12:0) + H+  (periplasm)
   Genes: WP_020412489.1

134. Phospholipase A1 (phosphatidylethanolamine, n-C14:0) (periplasm)
   H2O + Phosphatidylethanolamine (ditetradecanoyl, n-C14:0) -> 2-Acyl-sn-glycero-3-phosphoethanolamine (n-C14:0) + H+ + Tetradecanoate (n-C14:0)  (periplasm)
   Genes: WP_020412489.1

135. Phospholipase A1 (phosphatidylethanolamine, n-C14:1) (periplasm)
   H2O + Phosphatidylethanolamine (ditetradec-7-enoyl, n-C14:1) -> 2-Acyl-sn-glycero-3-phosphoethanolamine (n-C14:1) + H+ + Tetradecenoate (n-C14:1)  (periplasm)
   Genes: WP_020412489.1

136. Phospholipase A1 (phosphatidylethanolamine, n-C16:0) (periplasm), EC 3.1.1.32
   H2O + Phosphatidylethanolamine (dihexadecanoyl, n-C16:0) -> 2-Acyl-sn-glycero-3-phosphoethanolamine (n-C16:0) + H+ + Hexadecanoate (n-C16:0)  (periplasm)
   Genes: WP_020412489.1

137. Phospholipase A1 (phosphatidylethanolamine, n-C16:1) (periplasm)
   H2O + Phosphatidylethanolamine (dihexadec-9enoyl, n-C16:1) -> 2-Acyl-sn-glycero-3-phosphoethanolamine (n-C16:1) + H+ + Hexadecenoate (n-C16:1)  (periplasm)
   Genes: WP_020412489.1

138. Phospholipase A1 (phosphatidylethanolamine, n-C18:0) (periplasm), EC 3.1.1.32
   H2O + Phosphatidylethanolamine (dioctadecanoyl, n-C18:0) -> 2-Acyl-sn-glycero-3-phosphoethanolamine (n-C18:0) + H+ + Octadecanoate (n-C18:0)  (periplasm)
   Genes: WP_020412489.1

139. Phospholipase A1 (phosphatidylethanolamine, n-C18:1) (periplasm)
   H2O + Phosphatidylethanolamine (dioctadec-11-enoyl, n-C18:1) -> 2-Acyl-sn-glycero-3-phosphoethanolamine (n-C18:1) + H+ + Octadecenoate (n-C18:1)  (periplasm)
   Genes: WP_020412489.1

140. Phospholipase A2 (phosphatidate, n-C12:0) (periplasm), EC 3.1.1.4
   H2O + 1,2-didodecanoyl-sn-glycerol 3-phosphate -> 1-dodecanoyl-sn-glycerol 3-phosphate + Dodecanoate (n-C12:0) + H+  (periplasm)
   Genes: WP_020412489.1

141. Lysophospholipase L1 (2-acylglycerophosphotidate, n-C12:0) (periplasm), EC 3.1.1.5
   1-dodecanoyl-sn-glycerol 3-phosphate + H2O -> Dodecanoate (n-C12:0) + Glycerol 3-phosphate + H+  (periplasm)
   Genes: G367_RS0103185

142. Phospholipase A2 (phosphatidate, n-C14:0) (periplasm), EC 3.1.1.4
   H2O + 1,2-ditetradecanoyl-sn-glycerol 3-phosphate -> 1-tetradecanoyl-sn-glycerol 3-phosphate + H+ + Tetradecanoate (n-C14:0)  (periplasm)
   Genes: WP_020412489.1

143. Lysophospholipase L1 (2-acylglycerophosphotidate, n-C14:0) (periplasm), EC 3.1.1.5
   1-tetradecanoyl-sn-glycerol 3-phosphate + H2O -> Glycerol 3-phosphate + H+ + Tetradecanoate (n-C14:0)  (periplasm)
   Genes: G367_RS0103185

144. Phospholipase A2 (phosphatidate, n-C14:1) (periplasm), EC 3.1.1.4
   H2O + 1,2-ditetradec-7-enoyl-sn-glycerol 3-phosphate -> 1-tetradec-7-enoyl-sn-glycerol 3-phosphate + H+ + Tetradecenoate (n-C14:1)  (periplasm)
   Genes: WP_020412489.1

145. Lysophospholipase L1 (2-acylglycerophosphotidate, n-C14:1) (periplasm), EC 3.1.1.5
   1-tetradec-7-enoyl-sn-glycerol 3-phosphate + H2O -> Glycerol 3-phosphate + H+ + Tetradecenoate (n-C14:1)  (periplasm)
   Genes: G367_RS0103185

146. Phospholipase A2 (phosphatidate, n-C16:0) (periplasm), EC 3.1.1.4
   H2O + 1,2-dihexadecanoyl-sn-glycerol 3-phosphate -> 1-hexadecanoyl-sn-glycerol 3-phosphate + H+ + Hexadecanoate (n-C16:0)  (periplasm)
   Genes: WP_020412489.1

147. Lysophospholipase L1 (2-acylglycerophosphotidate, n-C16:0) (periplasm), EC 3.1.1.5
   1-hexadecanoyl-sn-glycerol 3-phosphate + H2O -> Glycerol 3-phosphate + H+ + Hexadecanoate (n-C16:0)  (periplasm)
   Genes: G367_RS0103185

148. Phospholipase A2 (phosphatidate, n-C16:1) (periplasm)
   H2O + 1,2-dihexadec-9-enoyl-sn-glycerol 3-phosphate -> 1-hexadec-9-enoyl-sn-glycerol 3-phosphate + H+ + Hexadecenoate (n-C16:1)  (periplasm)
   Genes: WP_020412489.1

149. Lysophospholipase L1 (2-acylglycerophosphotidate, n-C16:1) (periplasm)
   1-hexadec-9-enoyl-sn-glycerol 3-phosphate + H2O -> Glycerol 3-phosphate + H+ + Hexadecenoate (n-C16:1)  (periplasm)
   Genes: G367_RS0103185

150. Phospholipase A2 (phosphatidate, n-C18:0) (periplasm), EC 3.1.1.4
   H2O + 1,2-dioctadecanoyl-sn-glycerol 3-phosphate -> 1-octadecanoyl-sn-glycerol 3-phosphate + H+ + Octadecanoate (n-C18:0)  (periplasm)
   Genes: WP_020412489.1

151. Lysophospholipase L1 (2-acylglycerophosphotidate, n-C18:0) (periplasm), EC 3.1.1.5
   1-octadecanoyl-sn-glycerol 3-phosphate + H2O -> Glycerol 3-phosphate + H+ + Octadecanoate (n-C18:0)  (periplasm)
   Genes: G367_RS0103185

152. Phospholipase A2 (phosphatidate, n-C18:1) (periplasm)
   H2O + 1,2-dioctadec-11-enoyl-sn-glycerol 3-phosphate -> 1-octadec-11-enoyl-sn-glycerol 3-phosphate + H+ + Octadecenoate (n-C18:1)  (periplasm)
   Genes: WP_020412489.1

153. Lysophospholipase L1 (2-acylglycerophosphotidate, n-C18:1) (periplasm)
   1-octadec-11-enoyl-sn-glycerol 3-phosphate + H2O -> Glycerol 3-phosphate + H+ + Octadecenoate (n-C18:1)  (periplasm)
   Genes: G367_RS0103185

154. Phospholipase A2 (phosphatidylethanolamine, n-C12:0) (periplasm)
   H2O + Phosphatidylethanolamine (didodecanoyl, n-C12:0) -> 1-Acyl-sn-glycero-3-phosphoethanolamine (n-C12:0) + Dodecanoate (n-C12:0) + H+  (periplasm)
   Genes: WP_020412489.1

155. Lysophospholipase L1 (2-acylglycerophosphoethanolamine, n-C12:0) (periplasm)
   1-Acyl-sn-glycero-3-phosphoethanolamine (n-C12:0) + H2O -> Dodecanoate (n-C12:0) + Sn-Glycero-3-phosphoethanolamine + H+  (periplasm)
   Genes: G367_RS0103185

156. Glycerophosphodiester phosphodiesterase (Glycerophosphoethanolamine), EC 3.1.4.46
   Sn-Glycero-3-phosphoethanolamine + H2O -> Ethanolamine + Glycerol 3-phosphate + H+  (periplasm)
   Genes: WP_020411886.1

157. Phospholipase A2 (phosphatidylethanolamine, n-C14:0) (periplasm)
   H2O + Phosphatidylethanolamine (ditetradecanoyl, n-C14:0) -> 1-Acyl-sn-glycero-3-phosphoethanolamine (n-C14:0) + H+ + Tetradecanoate (n-C14:0)  (periplasm)
   Genes: WP_020412489.1

158. Lysophospholipase L1 (2-acylglycerophosphoethanolamine, n-C14:0) (periplasm)
   1-Acyl-sn-glycero-3-phosphoethanolamine (n-C14:0) + H2O -> Sn-Glycero-3-phosphoethanolamine + H+ + Tetradecanoate (n-C14:0)  (periplasm)
   Genes: G367_RS0103185

159. Phospholipase A2 (phosphatidylethanolamine, n-C14:1) (periplasm)
   H2O + Phosphatidylethanolamine (ditetradec-7-enoyl, n-C14:1) -> 1-Acyl-sn-glycero-3-phosphoethanolamine (n-C14:1) + H+ + Tetradecenoate (n-C14:1)  (periplasm)
   Genes: WP_020412489.1

160. Lysophospholipase L1 (2-acylglycerophosphoethanolamine, n-C14:1) (periplasm)
   1-Acyl-sn-glycero-3-phosphoethanolamine (n-C14:1) + H2O -> Sn-Glycero-3-phosphoethanolamine + H+ + Tetradecenoate (n-C14:1)  (periplasm)
   Genes: G367_RS0103185

161. Phospholipase A2 (phosphatidylethanolamine, n-C16:0) (periplasm)
   H2O + Phosphatidylethanolamine (dihexadecanoyl, n-C16:0) -> 1-Acyl-sn-glycero-3-phosphoethanolamine (n-C16:0) + H+ + Hexadecanoate (n-C16:0)  (periplasm)
   Genes: WP_020412489.1

162. Lysophospholipase L1 (2-acylglycerophosphoethanolamine, n-C16:0) (periplasm)
   1-Acyl-sn-glycero-3-phosphoethanolamine (n-C16:0) + H2O -> Sn-Glycero-3-phosphoethanolamine + H+ + Hexadecanoate (n-C16:0)  (periplasm)
   Genes: G367_RS0103185

163. Phospholipase A2 (phosphatidylethanolamine, n-C16:1) (periplasm)
   H2O + Phosphatidylethanolamine (dihexadec-9enoyl, n-C16:1) -> 1-Acyl-sn-glycero-3-phosphoethanolamine (n-C16:1) + H+ + Hexadecenoate (n-C16:1)  (periplasm)
   Genes: WP_020412489.1

164. Lysophospholipase L1 (2-acylglycerophosphoethanolamine, n-C16:1) (periplasm)
   1-Acyl-sn-glycero-3-phosphoethanolamine (n-C16:1) + H2O -> Sn-Glycero-3-phosphoethanolamine + H+ + Hexadecenoate (n-C16:1)  (periplasm)
   Genes: G367_RS0103185

165. Phospholipase A2 (phosphatidylethanolamine, n-C18:0) (periplasm)
   H2O + Phosphatidylethanolamine (dioctadecanoyl, n-C18:0) -> 1-Acyl-sn-glycero-3-phosphoethanolamine (n-C18:0) + H+ + Octadecanoate (n-C18:0)  (periplasm)
   Genes: WP_020412489.1

166. Lysophospholipase L1 (2-acylglycerophosphoethanolamine, n-C18:0) (periplasm)
   1-Acyl-sn-glycero-3-phosphoethanolamine (n-C18:0) + H2O -> Sn-Glycero-3-phosphoethanolamine + H+ + Octadecanoate (n-C18:0)  (periplasm)
   Genes: G367_RS0103185

167. Phospholipase A2 (phosphatidylethanolamine, n-C18:1) (periplasm)
   H2O + Phosphatidylethanolamine (dioctadec-11-enoyl, n-C18:1) -> 1-Acyl-sn-glycero-3-phosphoethanolamine (n-C18:1) + H+ + Octadecenoate (n-C18:1)  (periplasm)
   Genes: WP_020412489.1

168. Lysophospholipase L1 (2-acylglycerophosphoethanolamine, n-C18:1) (periplasm)
   1-Acyl-sn-glycero-3-phosphoethanolamine (n-C18:1) + H2O -> Sn-Glycero-3-phosphoethanolamine + H+ + Octadecenoate (n-C18:1)  (periplasm)
   Genes: G367_RS0103185

169. Sulfite reductase
   5 H+ + 3 Nicotinamide adenine dinucleotide - reduced + Sulfite -> 3 H2O + Hydrogen sulfide + 3 Nicotinamide adenine dinucleotide  (cytosol)